beta-Alanine metabolism - Pseudomonas mucidolens
KEGG pathway pmud00410
Organism: Pseudomonas mucidolens (Prokaryotes > Bacteria > other Gammaproteobacteria > Pseudomonas)
Projected from a reference pathway through KEGG orthologs, so not all of it need apply to this organism.
Class: Metabolism > Metabolism of other amino acids

Pyrimidine degradation, uracil => beta-alanine, thymine => 3-aminoisobutanoate (module M00046, complete in this genome):
Step 1: Uracil <=> 5,6-Dihydrouracil. 5,6-Dihydrouracil + NAD+ <=> Uracil + NADH + H+ (R00977, EC 1.3.1.1). Catalysed by dihydropyrimidine dehydrogenase (NAD+) subunit PreT: preT (NCTC8068_03168); dihydropyrimidine dehydrogenase (NAD+) subunit PreA: preA (NCTC8068_03169).
Step 2: 5,6-Dihydrouracil <=> 3-Ureidopropionate. 5,6-Dihydrouracil + H2O <=> 3-Ureidopropionate (R02269, EC 3.5.2.2). Catalysed by dihydropyrimidinase: dht (NCTC8068_03167), NCTC8068_00870.
Step 3: 3-Ureidopropionate <=> beta-Alanine. 3-Ureidopropionate + H2O <=> beta-Alanine + CO2 + Ammonia (R00905, EC 3.5.1.6). Catalysed by beta-ureidopropionase / N-carbamoyl-L-amino-acid hydrolase: hyuC (NCTC8068_03164).
Step 4: New starting compound: Thymine => (R)-5,6-Dihydrothymine. (R)-5,6-Dihydrothymine + NAD+ <=> Thymine + NADH + H+ (R11026, EC 1.3.1.1). Catalysed by dihydropyrimidine dehydrogenase (NAD+) subunit PreT: preT; dihydropyrimidine dehydrogenase (NAD+) subunit PreA: preA.
Step 5: (R)-5,6-Dihydrothymine => (R)-3-Ureidoisobutyrate. (R)-5,6-Dihydrothymine + H2O <=> (R)-3-Ureidoisobutyrate (R03055, EC 3.5.2.2). Catalysed by dihydropyrimidinase: dht, NCTC8068_00870.
Step 6: (R)-3-Ureidoisobutyrate => (R)-3-Amino-2-methylpropanoate. (R)-3-Ureidoisobutyrate + H2O <=> (R)-3-Amino-2-methylpropanoate + CO2 + Ammonia (R04666, EC 3.5.1.6). Catalysed by beta-ureidopropionase / N-carbamoyl-L-amino-acid hydrolase: hyuC.

Further reactions:
Propanoyl-CoA <=> Propenoyl-CoA. Electron-transferring flavoprotein + Propanoyl-CoA <=> Reduced electron-transferring flavoprotein + Propenoyl-CoA (R04432, EC 1.3.8.1). Catalysed by butyryl-CoA dehydrogenase: NCTC8068_02307.
Propenoyl-CoA <=> 3-Hydroxypropionyl-CoA. 3-Hydroxypropionyl-CoA <=> Propenoyl-CoA + H2O (R03045, EC 4.2.1.17). Catalysed by enoyl-CoA hydratase: echA8_3 (NCTC8068_02308); 3-hydroxyacyl-CoA dehydrogenase / enoyl-CoA hydratase / 3-hydroxybutyryl-CoA epimerase: fadJ (NCTC8068_01504); 3-hydroxyacyl-CoA dehydrogenase / enoyl-CoA hydratase / 3-hydroxybutyryl-CoA epimerase / enoyl-CoA isomerase: fadB (NCTC8068_01670).
3-Oxopropanoate => Acetyl-CoA. 3-Oxopropanoate + CoA + NAD+ <=> Acetyl-CoA + CO2 + NADH + H+ (R00705, EC 1.2.1.18, 1.2.1.27). Catalysed by malonate-semialdehyde dehydrogenase (acetylating) / methylmalonate-semialdehyde dehydrogenase: mmsA_3 (NCTC8068_02117), mmsA_4 (NCTC8068_02988), mmsA_1 (NCTC8068_00662), mmsA_2 (NCTC8068_00675).
3-Oxopropanoate => Acetyl-CoA. 3-Oxopropanoate + CoA + NADP+ <=> Acetyl-CoA + CO2 + NADPH + H+ (R00706, EC 1.2.1.18). Catalysed by malonate-semialdehyde dehydrogenase (acetylating) / methylmalonate-semialdehyde dehydrogenase: mmsA_3, mmsA_4, mmsA_1, mmsA_2.
3-Oxopropanoate <=> beta-Alanine. L-Alanine + 3-Oxopropanoate <=> Pyruvate + beta-Alanine (R00907, EC 2.6.1.18). Catalysed by beta-alanine--pyruvate transaminase: NCTC8068_00660.
beta-Alanine => Pantothenate. ATP + (R)-Pantoate + beta-Alanine <=> AMP + Diphosphate + Pantothenate (R02473, EC 6.3.2.1). Catalysed by pantoate--beta-alanine ligase: panC (NCTC8068_00784).
3-Aminopropanal => beta-Alanine. 3-Aminopropanal + NAD+ + H2O <=> beta-Alanine + NADH + H+ (R00904, EC 1.2.1.3). Catalysed by aldehyde dehydrogenase (NAD+): NCTC8068_02118.
4-Aminobutyraldehyde => 4-Aminobutanoate. 4-Aminobutyraldehyde + NAD+ + H2O <=> 4-Aminobutanoate + NADH + H+ (R02549, EC 1.2.1.3). Catalysed by aldehyde dehydrogenase (NAD+): NCTC8068_02118.

Modules complete in this genome:
Pyrimidine degradation, uracil => beta-alanine, thymine => 3-aminoisobutanoate (M00046)
